Monobactam biosynthesis - Cronobacter condimenti
KEGG pathway ccon00261
Organism: Cronobacter condimenti (Prokaryotes > Bacteria > Enterobacteria > Cronobacter)
The steps and any description are KEGG's general ones. This genome's genes are matched to them by orthology.
Class: Metabolism > Biosynthesis of other secondary metabolites

Reactions
* L-Aspartate => 4-Phospho-L-aspartate. ATP + L-Aspartate <=> ADP + 4-Phospho-L-aspartate (R00480, EC 2.7.2.4). Catalysed by aspartate kinase: AFK62_17985; bifunctional aspartokinase / homoserine dehydrogenase 1: thrA (AFK62_03275); bifunctional aspartokinase / homoserine dehydrogenase 2: metL (AFK62_01050).
* Sulfate => Adenylyl sulfate. ATP + Sulfate <=> Diphosphate + Adenylyl sulfate (R00529, EC 2.7.7.4). Catalysed by sulfate adenylyltransferase subunit 1: cysN (AFK62_15685); sulfate adenylyltransferase subunit 2: AFK62_15690.
* Pyruvate + L-Aspartate 4-semialdehyde => (2S,4S)-4-Hydroxy-2,3,4,5-tetrahydrodipicolinate. L-Aspartate 4-semialdehyde + Pyruvate <=> (2S,4S)-4-Hydroxy-2,3,4,5-tetrahydrodipicolinate + H2O (R10147, EC 4.3.3.7). Catalysed by 4-hydroxy-tetrahydrodipicolinate synthase: AFK62_14595.
* (2S,4S)-4-Hydroxy-2,3,4,5-tetrahydrodipicolinate => 2,3,4,5-Tetrahydrodipicolinate. 2,3,4,5-Tetrahydrodipicolinate + NAD+ + H2O <=> (2S,4S)-4-Hydroxy-2,3,4,5-tetrahydrodipicolinate + NADH + H+ (R04198, EC 1.17.1.8). Catalysed by 4-hydroxy-tetrahydrodipicolinate reductase: AFK62_03430.
* (2S,4S)-4-Hydroxy-2,3,4,5-tetrahydrodipicolinate => 2,3,4,5-Tetrahydrodipicolinate. 2,3,4,5-Tetrahydrodipicolinate + NADP+ + H2O <=> (2S,4S)-4-Hydroxy-2,3,4,5-tetrahydrodipicolinate + NADPH + H+ (R04199, EC 1.17.1.8). Catalysed by 4-hydroxy-tetrahydrodipicolinate reductase: AFK62_03430.

Other genes on the map
* AFK62_18765: aspartate-semialdehyde dehydrogenase [K00133; EC 1.2.1.11]
